Organism: Oryza sativa ssp. japonica
Source: MapMan bin assignment (PLAZA 5.0)

Genes assigned to this bin (4):
Os11g0598700, LOC4332935, LOC4344029, LOC4336736

MapMan bin: Protein biosynthesis > ribosome biogenesis > rRNA biosynthesis > post-transcriptional rRNA modification > pseudouridylation > H/ACA small nucleolar ribonucleoprotein (snoRNP) rRNA pseudouridylation complex > pseudouridine synthase component Nap57/CBF5
Identifier: 17.1.1.2.2.1.1
Parent bin: Protein biosynthesis > ribosome biogenesis > rRNA biosynthesis > post-transcriptional rRNA modification > pseudouridylation > H/ACA small nucleolar ribonucleoprotein (snoRNP) rRNA pseudouridylation complex
